Siroheme biosynthesis in Candidozyma duobushaemuli

Class: Porphyrin-containing compound metabolism. Proteins placed by automatic annotation (unreviewed entries).

Other members. Genes: CXQ87_005150 (A0A2V1ABJ2)
